2841596.3 (emmamglass/ProbioticsAndWomensHealth): Lipoic acid metabolism
Organism: Hallella faecis
3 reactions and 2 genes.
The model file names no subsystems; reactions are grouped by the subsystem or pathway that their identifiers have in BiGG, VMH, KEGG or MetaCyc, so a group may be only a fragment of its pathway.
The model names genes by KEGG entries, such as pdt:Prede_1940. These are probably homologs, not this organism's own genes.

reaction | equation | compartment | EC | gene rule | PMID
ATP:lipoate adenylyltransferase | (R)-Lipoic acid + ATP → PPi + Lipoyl-AMP | cytosol | 2.7.7.63 | pdt:Prede_1940 | -
rxn07585 | Lipoyl-AMP + Apoprotein ⇌ Protein N6-(lipoyl)lysine + AMP + 2 H+ | cytosol | 2.7.7.63 | pdt:Prede_1940 | -
octanoyl-[acp]:protein N6-octanoyltransferase | Octanoyl-ACP + Apoprotein ⇌ Protein N6-(octanoyl)lysine + ACP + H+ | cytosol | 2.3.1.181 | pah:Poras_1205 | -

Genes: pdt:Prede_1940, pah:Poras_1205